Glycine, serine, alanine, and threonine metabolism in Fructobacillus fructosus KCTC 3544 DSM 20349
Subsystem of EMBL GEMs Fructobacillus fructosus KCTC 3544 DSM 20349, a genome-scale metabolic model of Fructobacillus fructosus KCTC 3544 DSM 20349. It holds 3 reactions and 2 genes.
The model file names no subsystems; reactions are grouped by the subsystem or pathway that their identifiers have in BiGG, VMH, KEGG or MetaCyc, so a group may be only a fragment of its pathway.

1. HSDx, EC 1.1.1.3
   L-Homoserine + NAD+ <-> L-Aspartate 4-semialdehyde + H+ + NADH  (cytosol)
   Genes: WP_010691696.1

2. L-allo-Threonine Aldolase, EC 4.1.2.5
   L-Allo-threonine -> Acetaldehyde + Glycine  (cytosol)
   Genes: WP_010691711.1

3. Threonine aldolase, EC 4.1.2.5
   L-Threonine -> Acetaldehyde + Glycine  (cytosol)
   Genes: WP_010691711.1